LPS lipid A biosynthesis in Rubrobacter tropicus

Class: Bacterial outer membrane biogenesis. Proteins placed by automatic annotation (unreviewed entries).

Member: glucosamine-1-phosphate N-acetyltransferase (EC 2.3.1.157); UDP-N-acetylglucosamine diphosphorylase (EC 2.7.7.23). Genes: glmU (GBA63_06780, A0A6G8Q7H2)
  alpha-D-glucosamine 1-phosphate + acetyl-CoA = N-acetyl-alpha-D-glucosamine 1-phosphate + CoA + H(+) [RHEA:13725]
  N-acetyl-alpha-D-glucosamine 1-phosphate + UTP + H(+) = UDP-N-acetyl-alpha-D-glucosamine + diphosphate [RHEA:13509]
